Butanoate metabolism - Dipodomys ordii (Ord's kangaroo rat)
KEGG pathway dord00650
Organism: Dipodomys ordii (Ord's kangaroo rat) (Eukaryotes > Animals > Mammals > Rodents)
Projected from a reference pathway through KEGG orthologs, so not all of it need apply to this organism.
Class: Metabolism > Carbohydrate metabolism

[GABA (gamma-Aminobutyrate) shunt (module M00027, complete in this genome)]
1. L-Glutamate => 4-Aminobutanoate. L-Glutamate <=> 4-Aminobutanoate + CO2 (R00261, EC 4.1.1.15). Catalysed by glutamate decarboxylase: Gad1 (105994346), Gad2 (105984452).
2. 4-Aminobutanoate <=> Succinate semialdehyde. 4-Aminobutanoate + 2-Oxoglutarate <=> Succinate semialdehyde + L-Glutamate (R01648, EC 2.6.1.19). Catalysed by 4-aminobutyrate aminotransferase / (S)-3-amino-2-methylpropionate transaminase: Abat (105982153).
3. Succinate semialdehyde => Succinate. Succinate semialdehyde + NAD+ + H2O <=> Succinate + NADH + H+ (R00713, EC 1.2.1.24). Catalysed by succinate-semialdehyde dehydrogenase: Aldh5a1 (106000005).

[Ketone body biosynthesis, acetyl-CoA => acetoacetate/3-hydroxybutyrate/acetone (module M00088, partly present)]
1. Acetyl-CoA <=> Acetoacetyl-CoA. 2 Acetyl-CoA <=> CoA + Acetoacetyl-CoA (R00238, EC 2.3.1.9). Catalysed by acetyl-CoA C-acetyltransferase: Acat1 (105980866), Acat2 (105991803), 105991805.
2. Acetoacetyl-CoA + Acetyl-CoA => (S)-3-Hydroxy-3-methylglutaryl-CoA. (S)-3-Hydroxy-3-methylglutaryl-CoA + CoA <=> Acetyl-CoA + H2O + Acetoacetyl-CoA (R01978, EC 2.3.3.10). Catalysed by hydroxymethylglutaryl-CoA synthase: Hmgcs2 (105987172), Hmgcs1 (105987373).
3. (S)-3-Hydroxy-3-methylglutaryl-CoA => Acetoacetate + Acetyl-CoA. (S)-3-Hydroxy-3-methylglutaryl-CoA <=> Acetyl-CoA + Acetoacetate (R01360, EC 4.1.3.4). Catalysed by hydroxymethylglutaryl-CoA lyase: Hmgcll1 (105987701), Hmgcl (105998980).
4. Acetoacetate <=> (R)-3-Hydroxybutanoate. (R)-3-Hydroxybutanoate + NAD+ <=> Acetoacetate + NADH + H+ (R01361, EC 1.1.1.30). Catalysed by 3-hydroxybutyrate dehydrogenase: Bdh1 (105987992).
5. From the product of step 3: Acetoacetate => Acetone. Reaction R01366. No gene is listed for this step.

[Further reactions]
Acetoacetate <=> Acetoacetyl-CoA. Succinyl-CoA + Acetoacetate <=> Succinate + Acetoacetyl-CoA (R00410, EC 2.8.3.5). Catalysed by 3-oxoacid CoA-transferase: Oxct2 (105986013), Oxct1 (105987366).
Acetoacetate => Acetoacetyl-CoA. ATP + Acetoacetate + CoA <=> AMP + Diphosphate + Acetoacetyl-CoA (R01357, EC 6.2.1.16). Catalysed by acetoacetyl-CoA synthetase: Aacs (105990603).
Butanoyl-CoA => Crotonoyl-CoA. Butanoyl-CoA + FAD <=> FADH2 + Crotonoyl-CoA (R01175, EC 1.3.8.1). Catalysed by butyryl-CoA dehydrogenase: Acads (105984351).
Butanoic acid => Butanoyl-CoA. ATP + Butanoic acid + CoA <=> AMP + Diphosphate + Butanoyl-CoA (R01176, EC 6.2.1.2). Catalysed by medium-chain acyl-CoA synthetase: Acsm3 (105981806), 105982204, Acsm5 (105982241); medium-chain acyl-CoA ligase / lipoate-activating enzyme: 105982171.
Crotonoyl-CoA <=> (S)-3-Hydroxybutanoyl-CoA. (S)-3-Hydroxybutanoyl-CoA <=> Crotonoyl-CoA + H2O (R03026, EC 4.2.1.17). Catalysed by enoyl-CoA hydratase: Echs1 (105993641); enoyl-CoA hydratase / 3-hydroxyacyl-CoA dehydrogenase / 3,2-trans-enoyl-CoA isomerase: 105999704, 105999705; enoyl-CoA hydratase / long-chain 3-hydroxyacyl-CoA dehydrogenase: Hadha (105983591).
(S)-3-Hydroxybutanoyl-CoA <=> Acetoacetyl-CoA. (S)-3-Hydroxybutanoyl-CoA + NAD+ <=> Acetoacetyl-CoA + NADH + H+ (R01975, EC 1.1.1.35). Catalysed by 3-hydroxyacyl-CoA dehydrogenase: Hadh (105991218); enoyl-CoA hydratase / 3-hydroxyacyl-CoA dehydrogenase / 3,2-trans-enoyl-CoA isomerase: 105999704, 105999705.
2-Oxoglutarate => 2-Hydroxyglutarate. 2-Hydroxyglutarate + FAD <=> 2-Oxoglutarate + FADH2 (R03534, EC 1.1.99.2). Catalysed by 2-hydroxyglutarate dehydrogenase: L2hgdh (105982574).

[Compounds on the reference map, across all species]
Pyruvate; Acetyl-CoA; L-Glutamate; 2-Oxoglutarate; Succinate; Succinyl-CoA; Fumarate; Methanol; Butanoyl-CoA; Acetoacetate; Acetone; Succinate semialdehyde; Butanoic acid; Acetoacetyl-CoA; 4-Aminobutanoate; (S)-3-Hydroxy-3-methylglutaryl-CoA; (R)-Malate; Diacetyl; (R)-Acetoin; Crotonoyl-CoA; 4-Hydroxybutanoic acid; (R)-3-Hydroxybutanoate; (S)-3-Hydroxybutanoyl-CoA; Maleic acid; Butanal; (S)-Acetoin; Propan-2-ol; Vinylacetyl-CoA; Glutaconyl-1-CoA; Butanoylphosphate; 2-Hydroxyglutarate; (R,R)-Butane-2,3-diol; (S,S)-Butane-2,3-diol; 2-Hydroxyglutaryl-CoA; (R)-3-Hydroxybutanoyl-CoA; (R)-3-((R)-3-Hydroxybutanoyloxy)butanoate; (S)-2-Acetolactate; 1-Butanol; Poly-beta-hydroxybutyrate; 3-Butynoate; 3-Butyn-1-al; 3-Butyn-1-ol; 4-Hydroxybutyryl-CoA; Methyl acetate; meso-2,3-Butanediol; Propane; Butane

[Modules complete in this genome]
GABA (gamma-Aminobutyrate) shunt (M00027)

[Related pathways]
Glycolysis / Gluconeogenesis; Citrate cycle (TCA cycle); Alanine, aspartate and glutamate metabolism; Arginine and proline metabolism; Pyruvate metabolism; Vitamin B6 metabolism
